Lysine degradation - Streptomyces xanthii
KEGG pathway sxn00310
Organism: Streptomyces xanthii (Prokaryotes > Bacteria > Actinomycetota > Streptomyces)
The steps and any description are KEGG's general ones. This genome's genes are matched to them by orthology.
Class: Metabolism > Amino acid metabolism

[Lysine degradation, bacteria, L-lysine => glutarate => succinate/acetyl-CoA (module M00957, partly present)]
(1) L-Lysine => 5-Aminopentanamide. L-Lysine + Oxygen <=> 5-Aminopentanamide + CO2 + H2O (R00449, EC 1.13.12.2). Catalysed by lysine 2-monooxygenase: IAG42_29810.
(2) 5-Aminopentanamide => 5-Aminopentanoate. Reaction R02273. No gene is listed for this step.
(3) 5-Aminopentanoate <=> 5-Oxopentanoate. 5-Aminopentanoate + 2-Oxoglutarate <=> 5-Oxopentanoate + L-Glutamate (R02274, EC 2.6.1.48). Catalysed by 4-aminobutyrate aminotransferase / (S)-3-amino-2-methylpropionate transaminase / 5-aminovalerate transaminase: gabT (IAG42_09335).
(4) 5-Oxopentanoate <=> Glutarate. 5-Oxopentanoate + NAD+ + H2O <=> Glutarate + NADH + H+ (R02401, EC 1.2.1.20). Catalysed by succinate-semialdehyde dehydrogenase / glutarate-semialdehyde dehydrogenase: IAG42_00440, IAG42_02140, IAG42_04865, IAG42_13870.
(5) Glutarate + 2-Oxoglutarate => (S)-2-Hydroxyglutarate + Succinate. Reaction R12216. No gene is listed for this step.
(6) (S)-2-Hydroxyglutarate => 2-Oxoglutarate. (S)-2-Hydroxyglutarate + Quinone <=> 2-Oxoglutarate + Hydroquinone (R12217, EC 1.1.5.13). Catalysed by (S)-2-hydroxyglutarate dehydrogenase: lhgO (IAG42_16745).
(7) From the product of step 4: Glutarate => Glutaryl-CoA. Reaction R13035. No gene is listed for this step.
(8) Glutaryl-CoA => Crotonoyl-CoA. Glutaryl-CoA + Electron-transferring flavoprotein <=> Crotonoyl-CoA + Reduced electron-transferring flavoprotein + CO2 (R02488, EC 1.3.8.6). Catalysed by glutaryl-CoA dehydrogenase: IAG42_25070.
(9) Crotonoyl-CoA => (S)-3-Hydroxybutanoyl-CoA. (S)-3-Hydroxybutanoyl-CoA <=> Crotonoyl-CoA + H2O (R03026, EC 4.2.1.17). Catalysed by enoyl-CoA hydratase: IAG42_10565; 3-hydroxyacyl-CoA dehydrogenase / enoyl-CoA hydratase / 3-hydroxybutyryl-CoA epimerase: IAG42_05495.
(10) (S)-3-Hydroxybutanoyl-CoA <=> Acetoacetyl-CoA. (S)-3-Hydroxybutanoyl-CoA + NAD+ <=> Acetoacetyl-CoA + NADH + H+ (R01975, EC 1.1.1.35). Catalysed by 3-hydroxyacyl-CoA dehydrogenase / enoyl-CoA hydratase / 3-hydroxybutyryl-CoA epimerase: IAG42_05495.
(11) Acetoacetyl-CoA => Acetyl-CoA. 2 Acetyl-CoA <=> CoA + Acetoacetyl-CoA (R00238, EC 2.3.1.9). Catalysed by acetyl-CoA C-acetyltransferase: IAG42_20940, IAG42_24925, IAG42_26570, IAG42_32550, IAG42_05500, IAG42_10905, IAG42_14870.

[Further reactions]
- Enzyme N6-(dihydrolipoyl)lysine => Enzyme N6-(lipoyl)lysine. Enzyme N6-(dihydrolipoyl)lysine + NAD+ <=> Enzyme N6-(lipoyl)lysine + NADH + H+ (R07618, EC 1.8.1.4). Catalysed by dihydrolipoyl dehydrogenase: lpdA (IAG42_25740), lpdA (IAG42_04755).
- 4-Trimethylammoniobutanal => 4-Trimethylammoniobutanoate. 4-Trimethylammoniobutanal + NAD+ + H2O <=> 4-Trimethylammoniobutanoate + NADH + H+ (R03283, EC 1.2.1.3). Catalysed by aldehyde dehydrogenase (NAD+): IAG42_19505, IAG42_24980, IAG42_28415, IAG42_03465, IAG42_13135.

[Compounds on the reference map, across all species]
Acetyl-CoA; 2-Oxoglutarate; Glycine; Succinate; L-Lysine; Thiamin diphosphate; Butanoyl-CoA; Acetoacetate; 2-Oxoadipate; Acetoacetyl-CoA; L-Pipecolate; 5-Aminopentanoate; N6-(L-1,3-Dicarboxypropyl)-L-lysine; (S)-2,3,4,5-Tetrahydropyridine-2-carboxylate; Carnitine; Glutarate; Glutaryl-CoA; D-Lysine; Crotonoyl-CoA; L-2-Aminoadipate; 5-Aminopentanamide; (R)-2-Hydroxyglutarate; (3S)-3,6-Diaminohexanoate; (S)-3-Hydroxybutanoyl-CoA; 4-Trimethylammoniobutanal; 4-Trimethylammoniobutanoate; (3S,5S)-3,5-Diaminohexanoate; Procollagen 5-hydroxy-L-lysine; (3S)-3-Hydroxy-N6,N6,N6-trimethyl-L-lysine; Cadaverine; Protein lysine; N6-Acetyl-L-lysine; 5-Acetamidopentanoate; (S)-2-Hydroxyglutarate; 6-Amino-2-oxohexanoate; 5-Oxopentanoate; 5-Phosphooxy-L-lysine; (S)-5-Amino-3-oxohexanoic acid; N6,N6,N6-Trimethyl-L-lysine; D-Lysopine; L-2-Aminoadipate 6-semialdehyde; Delta1-Piperideine-2-carboxylate; 5-(D-Galactosyloxy)-L-lysine-procollagen; (2R,5S)-2,5-Diaminohexanoate; L-3-Aminobutyryl-CoA; Protein N6-methyl-L-lysine; Protein N6,N6-dimethyl-L-lysine; Protein N6,N6,N6-trimethyl-L-lysine; 6-Acetamido-2-oxohexanoate; 2-Amino-5-oxohexanoate; [Dihydrolipoyllysine-residue succinyltransferase] S-glutaryldihydrolipoyllysine; 5-Aminopentanal; Enzyme N6-(lipoyl)lysine; Enzyme N6-(dihydrolipoyl)lysine; L-Hydroxylysine; 4-Carboxy-1-hydroxybutyryl-ThPP

[Related pathways]
- Citrate cycle (TCA cycle); Lysine biosynthesis; Penicillin and cephalosporin biosynthesis; Biotin metabolism
